MapMan bin: Photosynthesis > photophosphorylation > linear electron flow > ferredoxin-NADP reductase (FNR) activity
Species: Olea europaea
Database: MapMan bin assignment (PLAZA 5.0)
Identifier: 1.1.5.2
Parent bin: Photosynthesis > photophosphorylation > linear electron flow
Child terms with annotated genes: Photosynthesis > photophosphorylation > linear electron flow > ferredoxin-NADP reductase (FNR) activity > ferredoxin-NADP oxidoreductase (2); Photosynthesis > photophosphorylation > linear electron flow > ferredoxin-NADP reductase (FNR) activity > FNR membrane-tethering (2)

Photosynthesis > photophosphorylation > linear electron flow > ferredoxin-NADP reductase (FNR) activity > ferredoxin-NADP oxidoreductase (2):
Oeu020647.1, Oeu028604.1

Photosynthesis > photophosphorylation > linear electron flow > ferredoxin-NADP reductase (FNR) activity > FNR membrane-tethering (2):
Oeu007904.1, Oeu043209.1
